Regulon: Lus10036567.g targets
Species: Linum usitatissimum
Database: PlantRegMap
Method: promoter scan with the factor's binding motif, no further support

Genes with the motif in their promoter (338):
Lus10014006.g, Lus10033133.g, Lus10001934.g, Lus10014571.g, Lus10011058.g, Lus10035725.g, Lus10026807.g, Lus10003833.g, Lus10011177.g, Lus10038927.g, Lus10017569.g, Lus10011347.g, Lus10002350.g, Lus10036465.g, Lus10036587.g, Lus10027258.g, Lus10024601.g, Lus10031120.g, Lus10023566.g, Lus10018574.g, Lus10040088.g, Lus10024934.g, Lus10015184.g, Lus10012870.g, Lus10003343.g,
Lus10006526.g, Lus10026805.g, Lus10026647.g, Lus10039036.g, Lus10041190.g, Lus10001437.g, Lus10022215.g, Lus10031181.g, Lus10040196.g, Lus10006445.g, Lus10004316.g, Lus10008737.g, Lus10016500.g, Lus10017832.g, Lus10004351.g, Lus10001870.g, Lus10037632.g, Lus10027372.g, Lus10007658.g, Lus10005001.g, Lus10008606.g, Lus10037853.g, Lus10038156.g, Lus10020561.g, Lus10016919.g,
Lus10008761.g, Lus10010135.g, Lus10025613.g, Lus10026072.g, Lus10026242.g, Lus10001920.g, Lus10002151.g, Lus10025993.g, Lus10039166.g, Lus10020411.g, Lus10035375.g, Lus10024081.g, Lus10022628.g, Lus10035267.g, Lus10000403.g, Lus10020882.g, Lus10026824.g, Lus10042170.g, Lus10023285.g, Lus10037961.g, Lus10018138.g, Lus10025502.g, Lus10019838.g, Lus10004305.g, Lus10010924.g,
Lus10037347.g, Lus10002217.g, Lus10009153.g, Lus10027045.g, Lus10036991.g, Lus10043100.g, Lus10001966.g, Lus10012091.g, Lus10024901.g, Lus10030547.g, Lus10021741.g, Lus10019007.g, Lus10026276.g, Lus10012085.g, Lus10016060.g, Lus10001904.g, Lus10036453.g, Lus10033831.g, Lus10036144.g, Lus10039030.g, Lus10015836.g, Lus10005825.g, Lus10023769.g, Lus10008657.g, Lus10025256.g,
Lus10012554.g, Lus10025640.g, Lus10008815.g, Lus10003332.g, Lus10006971.g, Lus10035971.g, Lus10039933.g, Lus10012279.g, Lus10041779.g, Lus10009473.g, Lus10013552.g, Lus10040151.g, Lus10023114.g, Lus10042874.g, Lus10008880.g, Lus10028227.g, Lus10009127.g, Lus10008932.g, Lus10011335.g, Lus10037600.g, Lus10039015.g, Lus10032415.g, Lus10010030.g, Lus10005770.g, Lus10007713.g,
Lus10000568.g, Lus10038049.g, Lus10028428.g, Lus10022645.g, Lus10036898.g, Lus10001345.g, Lus10016643.g, Lus10039014.g, Lus10042894.g, Lus10035587.g, Lus10019374.g, Lus10001675.g, Lus10010118.g, Lus10014562.g, Lus10006991.g, Lus10002097.g, Lus10018375.g, Lus10013561.g, Lus10042047.g, Lus10034275.g, Lus10040526.g, Lus10017067.g, Lus10003009.g, Lus10004008.g, Lus10020783.g,
Lus10006081.g, Lus10012215.g, Lus10034156.g, Lus10007130.g, Lus10018378.g, Lus10024321.g, Lus10007090.g, Lus10001947.g, Lus10010102.g, Lus10020432.g, Lus10016470.g, Lus10040312.g, Lus10029263.g, Lus10019988.g, Lus10036401.g, Lus10029105.g, Lus10001911.g, Lus10030475.g, Lus10028942.g, Lus10031235.g, Lus10025596.g, Lus10026120.g, Lus10038660.g, Lus10020584.g, Lus10003781.g,
Lus10036585.g, Lus10022251.g, Lus10010714.g, Lus10037785.g, Lus10013010.g, Lus10041054.g, Lus10026838.g, Lus10003534.g, Lus10040702.g, Lus10017616.g, Lus10026196.g, Lus10019231.g, Lus10012481.g, Lus10015788.g, Lus10006705.g, Lus10007711.g, Lus10004629.g, Lus10009988.g, Lus10022597.g, Lus10018351.g, Lus10041230.g, Lus10042506.g, Lus10031507.g, Lus10001631.g, Lus10035542.g,
Lus10004170.g, Lus10001015.g, Lus10033879.g, Lus10020564.g, Lus10006499.g, Lus10007147.g, Lus10034600.g, Lus10010823.g, Lus10021543.g, Lus10011279.g, Lus10016932.g, Lus10037214.g, Lus10016478.g, Lus10014629.g, Lus10037693.g, Lus10005349.g, Lus10001358.g, Lus10005242.g, Lus10014084.g, Lus10003740.g, Lus10004124.g, Lus10022295.g, Lus10036331.g, Lus10016674.g, Lus10021457.g,
Lus10040380.g, Lus10022810.g, Lus10007051.g, Lus10007525.g, Lus10023215.g, Lus10025113.g, Lus10024084.g, Lus10041707.g, Lus10010059.g, Lus10009934.g, Lus10012019.g, Lus10035778.g, Lus10042532.g, Lus10026004.g, Lus10021224.g, Lus10006721.g, Lus10036404.g, Lus10006861.g, Lus10030255.g, Lus10041079.g, Lus10010764.g, Lus10024915.g, Lus10020400.g, Lus10007305.g, Lus10007331.g,
Lus10013333.g, Lus10018478.g, Lus10032207.g, Lus10016103.g, Lus10029252.g, Lus10012894.g, Lus10023323.g, Lus10007284.g, Lus10027670.g, Lus10013134.g, Lus10020563.g, Lus10025424.g, Lus10012036.g, Lus10018609.g, Lus10017265.g, Lus10001560.g, Lus10038968.g, Lus10006264.g, Lus10036380.g, Lus10011877.g, Lus10027516.g, Lus10008489.g, Lus10014412.g, Lus10022635.g, Lus10039065.g,
Lus10035460.g, Lus10023033.g, Lus10027044.g, Lus10036079.g, Lus10034790.g, Lus10019252.g, Lus10001952.g, Lus10030172.g, Lus10011838.g, Lus10037999.g, Lus10015473.g, Lus10009386.g, Lus10035268.g, Lus10007060.g, Lus10040704.g, Lus10018540.g, Lus10012276.g, Lus10031621.g, Lus10042157.g, Lus10036434.g, Lus10041939.g, Lus10015064.g, Lus10028332.g, Lus10004440.g, Lus10031409.g,
Lus10030849.g, Lus10032648.g, Lus10019631.g, Lus10013299.g, Lus10029325.g, Lus10036024.g, Lus10038172.g, Lus10008411.g, Lus10004488.g, Lus10026685.g, Lus10034866.g, Lus10039157.g, Lus10030914.g, Lus10015486.g, Lus10034274.g, Lus10039436.g, Lus10024231.g, Lus10010353.g, Lus10034933.g, Lus10012275.g, Lus10000123.g, Lus10007091.g, Lus10037180.g, Lus10013739.g, Lus10032524.g,
Lus10003669.g, Lus10018802.g, Lus10026067.g, Lus10027989.g, Lus10021431.g, Lus10001881.g, Lus10034471.g, Lus10014135.g, Lus10032682.g, Lus10035461.g, Lus10007332.g, Lus10026238.g, Lus10032747.g
